IMP biosynthesis via de novo pathway in Crinalium epipsammum PCC 9333

Class: Purine metabolism. Proteins placed by automatic annotation (unreviewed entries).

Sub-pathway: IMP from 5-formamido-1-(5-phospho-D-ribosyl)imidazole-4-carboxamide
Step 1 of 1: IMP cyclohydrolase (EC 3.5.4.10); phosphoribosylaminoimidazolecarboxamide formyltransferase (EC 2.1.2.3). Genes: purH (Cri9333_2428, K9W1I1)
  IMP + H2O = 5-formamido-1-(5-phospho-D-ribosyl)imidazole-4-carboxamide [RHEA:18445]
  (6R)-10-formyltetrahydrofolate + 5-amino-1-(5-phospho-beta-D-ribosyl)imidazole-4-carboxamide = 5-formamido-1-(5-phospho-D-ribosyl)imidazole-4-carboxamide + (6S)-5,6,7,8-tetrahydrofolate [RHEA:22192]

Sub-pathway: N(1)-(5-phospho-D-ribosyl)glycinamide from 5-phospho-alpha-D-ribose 1-diphosphate
Step 1 of 2: amidophosphoribosyltransferase (EC 2.4.2.14). Genes: purF (Cri9333_2485, K9W0S6)
  5-phospho-beta-D-ribosylamine + L-glutamate + diphosphate = 5-phospho-alpha-D-ribose 1-diphosphate + L-glutamine + H2O [RHEA:14905]
Step 2 of 2: phosphoribosylamine--glycine ligase (EC 6.3.4.13). Genes: purD (Cri9333_3033, K9W290)
  5-phospho-beta-D-ribosylamine + glycine + ATP = N(1)-(5-phospho-beta-D-ribosyl)glycinamide + ADP + phosphate + H(+) [RHEA:17453]

Sub-pathway: N(2)-formyl-N(1)-(5-phospho-D-ribosyl)glycinamide from N(1)-(5-phospho-D-ribosyl)glycinamide (10-formyl THF route)
Step 1 of 1: phosphoribosylglycinamide formyltransferase 1 (EC 2.1.2.2). Genes: purN (Cri9333_1954, K9VZ64)
  N(1)-(5-phospho-beta-D-ribosyl)glycinamide + (6R)-10-formyltetrahydrofolate = N(2)-formyl-N(1)-(5-phospho-beta-D-ribosyl)glycinamide + (6S)-5,6,7,8-tetrahydrofolate + H(+) [RHEA:15053]

Sub-pathway: N(2)-formyl-N(1)-(5-phospho-D-ribosyl)glycinamide from N(1)-(5-phospho-D-ribosyl)glycinamide (formate route)
Step 1 of 1: phosphoribosylglycinamide formyltransferase 2 (EC 6.3.1.21). Genes: purT (Cri9333_4128, K9W3J0)
  N(1)-(5-phospho-beta-D-ribosyl)glycinamide + formate + ATP = N(2)-formyl-N(1)-(5-phospho-beta-D-ribosyl)glycinamide + ADP + phosphate + H(+) [RHEA:24829]

Sub-pathway: 5-amino-1-(5-phospho-D-ribosyl)imidazole from N(2)-formyl-N(1)-(5-phospho-D-ribosyl)glycinamide
Step 1 of 2: phosphoribosylformylglycinamidine synthase (EC 6.3.5.3). Genes: purS (Cri9333_1895, K9VXD6), purL (Cri9333_2486, K9VYZ1)
  N(2)-formyl-N(1)-(5-phospho-beta-D-ribosyl)glycinamide + L-glutamine + ATP + H2O = 2-formamido-N(1)-(5-O-phospho-beta-D-ribosyl)acetamidine + L-glutamate + ADP + phosphate + H(+) [RHEA:17129]
Step 1 of 2: phosphoribosylformylglycinamidine synthase (EC 6.3.5.3); glutaminase (EC 3.5.1.2). Genes: purQ (Cri9333_1896, K9VZ11)
  N(2)-formyl-N(1)-(5-phospho-beta-D-ribosyl)glycinamide + L-glutamine + ATP + H2O = 2-formamido-N(1)-(5-O-phospho-beta-D-ribosyl)acetamidine + L-glutamate + ADP + phosphate + H(+) [RHEA:17129]
  L-glutamine + H2O = L-glutamate + NH4(+) [RHEA:15889]
Step 2 of 2: phosphoribosylformylglycinamidine cyclo-ligase (EC 6.3.3.1). Genes: purM (Cri9333_3011, K9W339)
  2-formamido-N(1)-(5-O-phospho-beta-D-ribosyl)acetamidine + ATP = 5-amino-1-(5-phospho-beta-D-ribosyl)imidazole + ADP + phosphate + H(+) [RHEA:23032]

Sub-pathway: 5-amino-1-(5-phospho-D-ribosyl)imidazole-4-carboxylate from 5-amino-1-(5-phospho-D-ribosyl)imidazole (N5-CAIR route)
Step 1 of 2: 5-(carboxyamino)imidazole ribonucleotide synthase (EC 6.3.4.18). Genes: purK (Cri9333_4216, K9W466)
  5-amino-1-(5-phospho-beta-D-ribosyl)imidazole + hydrogencarbonate + ATP = 5-carboxyamino-1-(5-phospho-D-ribosyl)imidazole + ADP + phosphate + 2 H(+) [RHEA:19317]
Step 2 of 2: 5-(carboxyamino)imidazole ribonucleotide mutase (EC 5.4.99.18). Genes: purE (Cri9333_4607, K9W6J7)
  5-carboxyamino-1-(5-phospho-D-ribosyl)imidazole + H(+) = 5-amino-1-(5-phospho-D-ribosyl)imidazole-4-carboxylate [RHEA:13193]

Sub-pathway: 5-amino-1-(5-phospho-D-ribosyl)imidazole-4-carboxamide from 5-amino-1-(5-phospho-D-ribosyl)imidazole-4-carboxylate
Step 1 of 2: phosphoribosylaminoimidazolesuccinocarboxamide synthase (EC 6.3.2.6). Genes: purC (Cri9333_1167, K9VX48)
  5-amino-1-(5-phospho-D-ribosyl)imidazole-4-carboxylate + L-aspartate + ATP = (2S)-2-[5-amino-1-(5-phospho-beta-D-ribosyl)imidazole-4-carboxamido]succinate + ADP + phosphate + 2 H(+) [RHEA:22628]
Step 2 of 2: adenylosuccinate lyase (EC 4.3.2.2). Genes: Cri9333_1223 (K9VX47)
  N(6)-(1,2-dicarboxyethyl)-AMP = fumarate + AMP [RHEA:16853]
  (2S)-2-[5-amino-1-(5-phospho-beta-D-ribosyl)imidazole-4-carboxamido]succinate = 5-amino-1-(5-phospho-beta-D-ribosyl)imidazole-4-carboxamide + fumarate [RHEA:23920]
